Organism: Oryzias melastigma. Proteins placed by automatic annotation (unreviewed entries).

Sub-pathway: nicotinamide D-ribonucleotide from 5-phospho-alpha-D-ribose 1-diphosphate and nicotinamide
Step 1 of 1: nicotinamide phosphoribosyltransferase (EC 2.4.2.12). Genes: ENSOMEG00000001493.1 (A0A3B3B648), ENSOMEG00000011478.1 (A0A3B3BXU5)
  beta-nicotinamide D-ribonucleotide + diphosphate = 5-phospho-alpha-D-ribose 1-diphosphate + nicotinamide + H(+) [RHEA:16149]

Sub-pathway: nicotinate D-ribonucleotide from nicotinate
Step 1 of 1: nicotinate phosphoribosyltransferase (EC 6.3.4.21). Genes: ENSOMEG00000015098.1 (A0A3B3DKS7)
  5-phospho-alpha-D-ribose 1-diphosphate + nicotinate + ATP + H2O = nicotinate beta-D-ribonucleotide + ADP + phosphate + diphosphate [RHEA:36163]

Sub-pathway: quinolinate from L-kynurenine
Step 1 of 3: kynurenine 3-monooxygenase (EC 1.14.13.9). Genes: KMO (A0A3B3DIR8)
  L-kynurenine + NADPH + O2 + H(+) = 3-hydroxy-L-kynurenine + NADP(+) + H2O [RHEA:20545]
Step 3 of 3: 3-hydroxyanthranilate 3,4-dioxygenase (EC 1.13.11.6). Genes: HAAO (A0A3B3B4K9)
  3-hydroxyanthranilate + O2 = (2Z,4Z)-2-amino-3-carboxymuconate 6-semialdehyde [RHEA:17953]

Sub-pathway: nicotinate D-ribonucleotide from quinolinate
Step 1 of 1: nicotinate-nucleotide diphosphorylase (carboxylating) (EC 2.4.2.19). Genes: ENSOMEG00000007082.1 (A0A3B3D6I1)
  nicotinate beta-D-ribonucleotide + CO2 + diphosphate = quinolinate + 5-phospho-alpha-D-ribose 1-diphosphate + 2 H(+) [RHEA:12733]

Sub-pathway: deamido-NAD(+) from nicotinate D-ribonucleotide
Step 1 of 1: nicotinate-nucleotide adenylyltransferase (EC 2.7.7.18); nicotinamide-nucleotide adenylyltransferase (EC 2.7.7.1). Genes: ENSOMEG00000002486.1 (A0A3B3B8V4), ENSOMEG00000002909.1 (A0A3B3BAC1), ENSOMEG00000018039.1 (A0A3B3DSZ9)
  nicotinate beta-D-ribonucleotide + ATP + H(+) = deamido-NAD(+) + diphosphate [RHEA:22860]
  beta-nicotinamide D-ribonucleotide + ATP + H(+) = diphosphate + NAD(+) [RHEA:21360]

Sub-pathway: NAD(+) from deamido-NAD(+) (L-Gln route)
Step 1 of 1: NAD(+) synthase (glutamine-hydrolyzing) (EC 6.3.5.1). Genes: ENSOMEG00000002492.1 (A0A3B3B7L7)
  deamido-NAD(+) + L-glutamine + ATP + H2O = L-glutamate + AMP + diphosphate + NAD(+) + H(+) [RHEA:24384]

Pathway: NAD(+) biosynthesis (cofactor biosynthesis) in Oryzias melastigma.
